Organism: Arabidopsis thaliana

Receptors in cell-cell communication lists:
1. FOP1: listed by PlantPhoneDB; from STRING

Ligand: AT5G33370